MapMan bin: Protein modification > phosphorylation > TKL protein kinase superfamily > RLCK-IX receptor-like protein kinase families > receptor-like protein kinase (RLCK-IXb)
Species: Selaginella moellendorffii
Database: MapMan bin assignment (PLAZA 5.0)
Identifier: 18.4.1.39.2
Parent bin: Protein modification > phosphorylation > TKL protein kinase superfamily > RLCK-IX receptor-like protein kinase families

Genes assigned to this bin (3):
- SMO228G0057
- SMO325G0001
- SMO329G0025
